One subsystem of Path2Models BMID000000142276, a genome-scale metabolic model of Dictyostelium purpureum: 23 reactions and 20 genes.
The model assigns no subsystems; reactions are grouped by the KEGG pathway of their KEGG reaction, so a group may be only a fragment of its pathway. Arrows are two-way because the pipeline did not curate directions.

- H(+) + (E)-hexadec-2-enoyl-CoA + NADPH <=> NADP(+) + palmitoyl-CoA in the intracellular. hexadecanoyl-CoA:NADP+ trans-2-oxidoreductase (EC 1.3.1.38, 1.3.1.8), encoded by DICPUDRAFT_50320 or DICPUDRAFT_158324 or DICPUDRAFT_158763 or DICPUDRAFT_33780 or DICPUDRAFT_97730. KEGG R01278.
- H(+) + NADPH + trans-tetradec-2-enoyl-CoA <=> myristoyl-CoA(4-) + NADP(+) in the intracellular. trans-Tetradec-2-enoyl-CoA reductase (EC 1.3.1.38, 1.3.1.8), encoded by DICPUDRAFT_50320 or DICPUDRAFT_158324 or DICPUDRAFT_158763 or DICPUDRAFT_33780 or DICPUDRAFT_97730. KEGG R03989.
- H(+) + NADPH + trans-dodec-2-enoyl-CoA(4-) <=> lauroyl-CoA(4-) + NADP(+) in the intracellular. trans-Dodec-2-enoyl-CoA reductase (EC 1.3.1.38, 1.3.1.8), encoded by DICPUDRAFT_50320 or DICPUDRAFT_158324 or DICPUDRAFT_158763 or DICPUDRAFT_33780 or DICPUDRAFT_97730. KEGG R03856.
- CoA + 3-oxotetradecanoyl-CoA <=> acetyl-CoA(4-) + lauroyl-CoA(4-) in the intracellular. Lauroyl-CoA:acetyl-CoA C-acyltransferase (EC 2.3.1.155, 2.3.1.16, 2.3.1.9), encoded by DICPUDRAFT_93449. KEGG R03858.
- CoA + 3-oxohexanoyl-CoA <=> acetyl-CoA(4-) + butanoyl-CoA in the intracellular. butanoyl-CoA:acetyl-CoA C-butanoyltransferase (EC 2.3.1.155, 2.3.1.16, 2.3.1.9), encoded by DICPUDRAFT_41631 or DICPUDRAFT_93449. KEGG R01177.
- CoA + 3-oxooctanoyl-CoA <=> acetyl-CoA(4-) + hexanoyl-CoA in the intracellular. Hexanoyl-CoA:acetyl-CoA C-acyltransferase (EC 2.3.1.155, 2.3.1.16, 2.3.1.9), encoded by DICPUDRAFT_93449. KEGG R04747.
- CoA + 3-oxodecanoyl-CoA <=> acetyl-CoA(4-) + octanoyl-CoA(4-) in the intracellular. Octanoyl-CoA:acetyl-CoA C-acyltransferase (EC 2.3.1.155, 2.3.1.16, 2.3.1.9), encoded by DICPUDRAFT_93449. KEGG R03778.
- CoA + 3-oxolauroyl-CoA <=> acetyl-CoA(4-) + decanoyl-CoA in the intracellular. Decanoyl-CoA:acetyl-CoA C-acyltransferase (EC 2.3.1.155, 2.3.1.16, 2.3.1.9), encoded by DICPUDRAFT_93449. KEGG R04742.
- CoA + 3-oxopalmitoyl-CoA(4-) <=> acetyl-CoA(4-) + myristoyl-CoA(4-) in the intracellular. myristoyl-CoA:acetylCoA C-myristoyltransferase (EC 2.3.1.155, 2.3.1.16, 2.3.1.9), encoded by DICPUDRAFT_93449. KEGG R03991.
- H(+) + trans-dec-2-enoyl-CoA + NADPH <=> decanoyl-CoA + NADP(+) in the intracellular. trans-Dec-2-enoyl-CoA reductase (EC 1.3.1.38, 1.3.1.8), encoded by DICPUDRAFT_50320 or DICPUDRAFT_158324 or DICPUDRAFT_158763 or DICPUDRAFT_33780 or DICPUDRAFT_97730. KEGG R04753.
- H(+) + NADPH + trans-oct-2-enoyl-CoA <=> octanoyl-CoA(4-) + NADP(+) in the intracellular. trans-Oct-2-enoyl-CoA reductase (EC 1.3.1.38, 1.3.1.8), encoded by DICPUDRAFT_50320 or DICPUDRAFT_158324 or DICPUDRAFT_158763 or DICPUDRAFT_33780 or DICPUDRAFT_97730. KEGG R03776.
- H(+) + NADPH + trans-hex-2-enoyl-CoA <=> NADP(+) + hexanoyl-CoA in the intracellular. trans-Hex-2-enoyl-CoA reductase (EC 1.3.1.38, 1.3.1.8), encoded by DICPUDRAFT_50320 or DICPUDRAFT_158324 or DICPUDRAFT_158763 or DICPUDRAFT_33780 or DICPUDRAFT_44750 or DICPUDRAFT_97730. KEGG R06985.
- H(+) + NADPH + 3-oxo-fatty acyl-CoA <=> NADP(+) + (R)-3-hydroxyacyl-CoA in the intracellular. (3R)-3-Hydroxyacyl-CoA:NADP+ oxidoreductase (EC 1.1.1.330, 1.1.1.36), encoded by DICPUDRAFT_78235. KEGG R01779.
- H(+) + trans-2,3-didehydroacyl-CoA + NADPH <=> acyl-CoA + NADP(+) in the intracellular. acyl-CoA:NADP+ 2-oxidoreductase (EC 1.3.1.37, 1.3.1.38, 1.3.1.8, 1.3.1.93), encoded by DICPUDRAFT_52983 or DICPUDRAFT_50320. KEGG R00385, R00387.
- CoA + CO(2) + 3-oxo-fatty acyl-CoA <=> malonyl-CoA(5-) + acyl-CoA in the intracellular. acyl-CoA:malonyl-CoA C-acyltransferase (decarboxylating) (EC 2.3.1.199), encoded by DICPUDRAFT_159984 or DICPUDRAFT_27790 or DICPUDRAFT_53740. KEGG R09419.
- H2O + palmitoyl-CoA <=> H(+) + palmitate + CoA in the intracellular. Palmitoyl-CoA hydrolase (EC 3.1.2.2, 3.1.2.22), encoded by DICPUDRAFT_154535 or DICPUDRAFT_157031 or DICPUDRAFT_157425 or DICPUDRAFT_46346 or DICPUDRAFT_47629. KEGG R01274.
- H2O + (E)-hexadec-2-enoyl-CoA <=> (S)-3-hydroxypalmitoyl-CoA in the intracellular. (S)-3-Hydroxyhexadecanoyl-CoA hydro-lyase (EC 4.2.1.17, 4.2.1.74), encoded by DICPUDRAFT_54444. KEGG R04738.
- H2O + trans-tetradec-2-enoyl-CoA <=> (S)-3-hydroxytetradecanoyl-CoA in the intracellular. (S)-3-Hydroxytetradecanoyl-CoA hydro-lyase (EC 4.2.1.17, 4.2.1.74), encoded by DICPUDRAFT_54444. KEGG R04740.
- H2O + trans-dodec-2-enoyl-CoA(4-) <=> (S)-3-hydroxylauroyl-CoA in the intracellular. (S)-3-Hydroxydodecanoyl-CoA hydro-lyase (EC 4.2.1.17, 4.2.1.74), encoded by DICPUDRAFT_54444. KEGG R04170.
- H2O + trans-dec-2-enoyl-CoA <=> (S)-3-hydroxydecanoyl-CoA in the intracellular. (S)-Hydroxydecanoyl-CoA hydro-lyase (EC 4.2.1.17, 4.2.1.74), encoded by DICPUDRAFT_54444. KEGG R04744.
- H2O + trans-oct-2-enoyl-CoA <=> (S)-3-hydroxyoctanoyl-CoA in the intracellular. (S)-Hydroxyoctanoyl-CoA hydro-lyase (EC 4.2.1.17, 4.2.1.74), encoded by DICPUDRAFT_54444. KEGG R04746.
- H2O + trans-hex-2-enoyl-CoA <=> (S)-3-hydroxyhexanoyl-CoA in the intracellular. (S)-Hydroxyhexanoyl-CoA hydro-lyase (EC 4.2.1.-, 4.2.1.17, 4.2.1.74), encoded by DICPUDRAFT_54444. KEGG R04749.
- H2O + trans-2,3-didehydroacyl-CoA <=> (S)-3-hydroxyacyl-CoA in the intracellular. (3S)-3-Hydroxyacyl-CoA hydro-lyase (EC 4.2.1.134, 4.2.1.17, 4.2.1.74), encoded by DICPUDRAFT_151830 or DICPUDRAFT_54444. KEGG R02685.

Subsystem: Fatty acid elongation